EMBL GEMs Sinomonas mesophila MPKL 26: Nucleotide Salvage Pathway
Organism: Sinomonas mesophila MPKL 26
80 reactions and 47 genes.
The model file names no subsystems; reactions are grouped by the subsystem or pathway that their identifiers have in BiGG, VMH, KEGG or MetaCyc, so a group may be only a fragment of its pathway.

1. Adenosine deaminase, EC 3.5.4.4
   Adenosine + H+ + H2O -> Inosine + Ammonium  (cytosol)
   Genes: WP_077490331.1 or WP_077490758.1

2. Inosine hydrolase, EC 3.2.2.8
   H2O + Inosine -> Hypoxanthine + D-Ribose  (cytosol)
   Genes: WP_077488668.1

3. Hypoxanthine dehydrogenase, EC 1.17.1.4
   H2O + Hypoxanthine + NAD+ -> H+ + NADH + Xanthine  (cytosol)
   Genes: WP_077488981.1

4. Purine-nucleoside phosphorylase (Xanthosine), EC 2.4.2.1
   Phosphate + Xanthosine <-> Alpha-D-Ribose 1-phosphate + Xanthine  (cytosol)
   Genes: WP_077489760.1

5. Purine-nucleoside phosphorylase (Adenosine), EC 2.4.2.1
   Adenosine + Phosphate <-> Adenine + Alpha-D-Ribose 1-phosphate  (cytosol)
   Genes: WP_077489760.1

6. Purine-nucleoside phosphorylase (Deoxyadenosine), EC 2.4.2.1
   Deoxyadenosine + Phosphate <-> 2-Deoxy-D-ribose 1-phosphate + Adenine  (cytosol)
   Genes: WP_077489760.1

7. Purine-nucleoside phosphorylase (Deoxyguanosine), EC 2.4.2.4
   Deoxyguanosine + Phosphate <-> 2-Deoxy-D-ribose 1-phosphate + Guanine  (cytosol)
   Genes: WP_077489760.1

8. Purine-nucleoside phosphorylase (Deoxyinosine), EC 2.4.2.4
   Deoxyinosine + Phosphate <-> 2-Deoxy-D-ribose 1-phosphate + Hypoxanthine  (cytosol)
   Genes: WP_077489760.1

9. Thymidine phosphorylase, EC 2.4.2.4
   Phosphate + Thymidine <-> 2-Deoxy-D-ribose 1-phosphate + Thymine  (cytosol)
   Genes: WP_077490333.1

10. Hypoxanthine phosphoribosyltransferase (Hypoxanthine), EC 2.4.2.8
   Hypoxanthine + 5-Phospho-alpha-D-ribose 1-diphosphate -> IMP + Diphosphate  (cytosol)
   Genes: WP_077488270.1

11. Purine-nucleoside phosphorylase (Inosine), EC 2.4.2.15
   Inosine + Phosphate <-> Hypoxanthine + Alpha-D-Ribose 1-phosphate  (cytosol)
   Genes: WP_077489760.1

12. Purine-nucleoside phosphorylase (Guanosine), EC 2.4.2.15
   Guanosine + Phosphate <-> Guanine + Alpha-D-Ribose 1-phosphate  (cytosol)
   Genes: WP_077489760.1

13. Guanine deaminase, EC 3.5.4.3
   Guanine + H+ + H2O -> Ammonium + Xanthine  (cytosol)
   Genes: WP_077488238.1 or WP_077488979.1

14. Xanthine dehydrogenase, EC 1.17.1.4
   H2O + NAD+ + Xanthine -> H+ + NADH + Urate  (cytosol)
   Genes: WP_077488981.1

15. Adenylate kinase, EC 2.7.4.3
   AMP + ATP <-> 2 ADP  (cytosol)
   Genes: WP_077491070.1

16. Adentylate kinase (GTP), EC 2.7.4.4
   AMP + GTP <-> ADP + GDP  (cytosol)
   Genes: WP_077491070.1

17. Adenylate cyclase, EC 4.6.1.1
   ATP -> CAMP + Diphosphate  (cytosol)
   Genes: WP_077488136.1 or WP_077489738.1

18. 3',5'-cyclic-nucleotide phosphodiesterase, EC 3.1.4.53
   CAMP + H2O -> AMP + H+  (cytosol)
   Genes: WP_077489670.1

19. Adenosine kinase, EC 2.7.1.74
   Adenosine + ATP -> ADP + AMP + H+  (cytosol)
   Genes: WP_077491070.1

20. ATP amine hydrolysis (spontaneous), EC 3.5.4.18
   ATP + H+ + H2O -> ITP + Ammonium  (cytosol)
   Genes: none (spontaneous)

21. Adentylate kinase (ITP)
   AMP + ITP <-> ADP + IDP  (cytosol)
   Genes: WP_077491070.1

22. Nucleoside-triphosphatase (ITP), EC 3.6.1.5
   H2O + ITP -> H+ + IDP + Phosphate  (cytosol)
   Genes: WP_077490101.1

23. Nucleoside triphosphate pyrophosphorylase (itp), EC 3.6.1.8
   H2O + ITP -> H+ + IMP + Diphosphate  (cytosol)
   Genes: WP_077490164.1

24. Cytosine deaminase, EC 3.5.4.1
   Cytosine + H+ + H2O -> Ammonium + Uracil  (cytosol)
   Genes: WP_077488239.1 or WP_077489350.1 or WP_077490825.1

25. Uracil phosphoribosyltransferase, EC 2.4.2.9
   5-Phospho-alpha-D-ribose 1-diphosphate + Uracil -> Diphosphate + UMP  (cytosol)
   Genes: WP_077487868.1 or WP_077489349.1

26. 5'-nucleotidase (UMP), EC 3.1.3.5
   H2O + UMP -> Phosphate + Uridine  (cytosol)
   Genes: WP_077490786.1

27. Uridine kinase  ATPUridine, EC 2.7.1.48
   ATP + Uridine -> ADP + H+ + UMP  (cytosol)
   Genes: WP_077488386.1

28. UMP kinase, EC 2.7.4.4
   ATP + UMP <-> ADP + UDP  (cytosol)
   Genes: WP_077489143.1 or WP_077489565.1

29. Uridine kinase (GTP:Uridine), EC 2.7.1.48
   GTP + Uridine -> GDP + H+ + UMP  (cytosol)
   Genes: WP_077488386.1

30. Cytidine deaminase, EC 3.5.4.5
   Cytidine + H+ + H2O -> Ammonium + Uridine  (cytosol)
   Genes: WP_077490334.1

31. ATP:cytidine 5'-phosphotransferase, EC 2.7.1.48
   ATP + Cytidine -> ADP + CMP + H+  (cytosol)
   Genes: WP_077488386.1

32. Cytidine kinase (GTP), EC 2.7.1.48
   Cytidine + GTP -> CMP + GDP + H+  (cytosol)
   Genes: WP_077488386.1

33. Cytidylate kinase (CMP), EC 2.7.4.25
   ATP + CMP <-> ADP + CDP  (cytosol)
   Genes: WP_077489565.1

34. Nucleoside-diphosphate kinase (ATP:CDP), EC 2.7.4.6
   ATP + CDP <-> ADP + CTP  (cytosol)
   Genes: WP_077487730.1

35. Nucleoside-triphosphatase (CTP), EC 3.6.1.5
   CTP + H2O -> CDP + H+ + Phosphate  (cytosol)
   Genes: WP_077490101.1

36. Ribonucleoside-diphosphate reductase (CDP), EC 1.17.4.1
   CDP + Reduced thioredoxin -> DCDP + H2O + Oxidized thioredoxin  (cytosol)
   Genes: WP_077490567.1 or (WP_077487784.1 and WP_077487785.1)

37. Cytidylate kinase (dCMP), EC 2.7.4.25
   ATP + DCMP <-> ADP + DCDP  (cytosol)
   Genes: WP_077489565.1

38. Nucleoside-diphosphate kinase (ATP:dCDP), EC 2.7.4.6
   ATP + DCDP <-> ADP + DCTP  (cytosol)
   Genes: WP_077487730.1

39. DCTP deaminase, EC 3.5.4.13
   DCTP + H+ + H2O -> DUTP + Ammonium  (cytosol)
   Genes: WP_077489493.1

40. DUTP diphosphatase, EC 3.6.1.23
   DUTP + H2O -> DUMP + H+ + Diphosphate  (cytosol)
   Genes: WP_077488608.1

41. 5'-nucleotidase (dUMP), EC 3.1.3.89
   DUMP + H2O -> Deoxyuridine + Phosphate  (cytosol)
   Genes: WP_077490786.1

42. Deoxyuridine kinase (ATP:Deoxyuridine), EC 2.7.1.21
   ATP + Deoxyuridine -> ADP + DUMP + H+  (cytosol)
   Genes: WP_077488611.1

43. Thymidylate synthase, EC 2.1.1.45
   DUMP + 5,10-Methylenetetrahydrofolate -> 7,8-Dihydrofolate + DTMP  (cytosol)
   Genes: WP_077487824.1 or WP_077490603.1

44. DTMP kinase, EC 2.7.4.9
   ATP + DTMP <-> ADP + DTDP  (cytosol)
   Genes: WP_077489295.1

45. Nucleoside-diphosphate kinase (ATP:dTDP), EC 2.7.4.6
   ATP + DTDP <-> ADP + DTTP  (cytosol)
   Genes: WP_077487730.1

46. Nucleoside triphosphate pyrophosphorylase (dttp), EC 3.6.1.19
   DTTP + H2O -> DTMP + H+ + Diphosphate  (cytosol)
   Genes: WP_077490330.1

47. 5'-nucleotidase (dTMP), EC 3.1.3.89
   DTMP + H2O -> Phosphate + Thymidine  (cytosol)
   Genes: WP_077490786.1

48. Thymidine kinase (ATP:thymidine), EC 2.7.1.21
   ATP + Thymidine -> ADP + DTMP + H+  (cytosol)
   Genes: WP_077488611.1

49. Uridylate kinase (dUMP), EC 2.7.4.9
   ATP + DUMP <-> ADP + DUDP  (cytosol)
   Genes: WP_077489565.1

50. Nucleoside-diphosphate kinase (ATP:dUDP), EC 2.7.4.6
   ATP + DUDP <-> ADP + DUTP  (cytosol)
   Genes: WP_077487730.1

51. Nucleoside triphosphate pyrophosphorylase (dctp), EC 3.6.1.65
   DCTP + H2O -> DCMP + H+ + Diphosphate  (cytosol)
   Genes: WP_077489275.1 or WP_077490330.1 or WP_077490662.1

52. Nucleoside triphosphate pyrophosphorylase (ctp), EC 3.6.1.8
   CTP + H2O -> CMP + H+ + Diphosphate  (cytosol)
   Genes: WP_077489275.1 or WP_077490330.1 or WP_077490662.1

53. Deoxyadenosine deaminase, EC 3.5.4.4
   Deoxyadenosine + H+ + H2O -> Deoxyinosine + Ammonium  (cytosol)
   Genes: WP_077490758.1

54. Diguanylate cyclase
   2 GTP -> 2 Diphosphate + Cyclic diguanosine monophosphate  (cytosol)
   Genes: WP_077488079.1 or WP_077488971.1 or WP_077490335.1 or WP_077491060.1

55. GTP diphosphohydrolase, EC 3.6.1.5
   GTP + 2 H2O -> GMP + 2 H+ + 2 Phosphate  (cytosol)
   Genes: WP_077487973.1

56. Guanylate kinase (GMP:ATP), EC 2.7.4.8
   ATP + GMP <-> ADP + GDP  (cytosol)
   Genes: WP_077487976.1

57. GTP amine hydrolysis (spontaneous)
   GTP + H+ + H2O -> Ammonium + XTP  (cytosol)
   Genes: none (spontaneous)

58. Nucleoside triphosphate pyrophosphorylase (xtp), EC 3.6.1.66
   H2O + XTP -> H+ + Diphosphate + Xanthosine 5'-phosphate  (cytosol)
   Genes: WP_077490164.1

59. Guanylate cyclase, EC 4.6.1.2
   GTP -> 3',5'-Cyclic GMP + Diphosphate  (cytosol)
   Genes: WP_077488136.1

60. 3',5'-cyclic-nucleotide phosphodiesterase, EC 3.1.4.35
   3',5'-Cyclic GMP + H2O -> GMP + H+  (cytosol)
   Genes: WP_077489670.1

61. Linear diguanylate phosphodiesterase
   H2O + 5-Phosphoguanylyl(3->5)guanosine -> 2 GMP + H+  (cytosol)

62. Nucleoside-diphosphate kinase (ATP:GDP), EC 2.7.4.6
   ATP + GDP <-> ADP + GTP  (cytosol)
   Genes: WP_077487730.1

63. Nucleoside-diphosphate kinase (ATP:UDP), EC 2.7.4.6
   ATP + UDP <-> ADP + UTP  (cytosol)
   Genes: WP_077487730.1

64. Nucleoside triphosphate pyrophosphorylase (utp), EC 3.6.1.8
   H2O + UTP -> H+ + Diphosphate + UMP  (cytosol)
   Genes: WP_077490330.1

65. Ribonucleoside-triphosphate reductase (UTP) (flavodoxin)
   UTP + Flavodoxin (reduced) - obsolete -> DUTP + H2O + Flavodoxin (oxidized) - obsolete  (cytosol)

66. Nicotinate-nucleotide adenylyltransferase, EC 2.7.7.18
   ATP + H+ + Nicotinate D-ribonucleotide <-> Deamino-NAD+ + Diphosphate  (cytosol)
   Genes: WP_077487958.1

67. Nucleoside-triphosphatase (GTP), EC 3.6.5.6
   GTP + H2O -> GDP + H+ + Phosphate  (cytosol)
   Genes: WP_077490101.1

68. Nucleoside triphosphate pyrophosphorylase (gtp), EC 3.6.1.8
   GTP + H2O -> GMP + H+ + Diphosphate  (cytosol)
   Genes: WP_077490330.1

69. Nucleoside triphosphate pyrophosphorylase (atp), EC 3.6.1.8
   ATP + H2O -> AMP + H+ + Diphosphate  (cytosol)
   Genes: WP_077490330.1

70. Nucleoside triphosphate tripolyhydrolase
   GTP + H2O -> Guanosine + Inorganic triphosphate  (cytosol)
   Genes: WP_077489133.1

71. Ribonucleoside-diphosphate reductase (ADP), EC 1.17.4.1
   ADP + Reduced thioredoxin -> DADP + H2O + Oxidized thioredoxin  (cytosol)
   Genes: WP_077490567.1

72. Deoxyadenylate kinase, EC 2.7.4.3
   ATP + DAMP <-> ADP + DADP  (cytosol)
   Genes: WP_077488016.1 or WP_077491070.1

73. Nucleoside-diphosphate kinase (ATP:dADP), EC 2.7.4.6
   ATP + DADP <-> ADP + DATP  (cytosol)
   Genes: WP_077487730.1

74. Nucleoside triphosphate pyrophosphorylase (datp), EC 3.6.1.19
   DATP + H2O -> DAMP + H+ + Diphosphate  (cytosol)
   Genes: WP_077490330.1

75. Ribonucleoside-diphosphate reductase (GDP), EC 1.17.4.1
   GDP + Reduced thioredoxin -> DGDP + H2O + Oxidized thioredoxin  (cytosol)
   Genes: WP_077490567.1 or (WP_077487784.1 and WP_077487785.1)

76. Deoxyguanylate kinase (dGMP:ATP), EC 2.7.4.8
   ATP + DGMP <-> ADP + DGDP  (cytosol)
   Genes: WP_077487976.1

77. Nucleoside-diphosphate kinase (ATP:dGDP), EC 2.7.4.6
   ATP + DGDP <-> ADP + DGTP  (cytosol)
   Genes: WP_077487730.1

78. Nucleoside triphosphate pyrophosphorylase (dgtp), EC 3.6.1.19
   DGTP + H2O -> DGMP + H+ + Diphosphate  (cytosol)
   Genes: WP_077490330.1

79. Nucleoside triphosphate tripolyhydrolase, EC 3.1.5.1
   DGTP + H2O -> Deoxyguanosine + Inorganic triphosphate  (cytosol)
   Genes: WP_077489133.1

80. Ribonucleoside-diphosphate reductase (UDP), EC 1.17.4.1
   Reduced thioredoxin + UDP -> DUDP + H2O + Oxidized thioredoxin  (cytosol)
   Genes: WP_077490567.1

Genes: WP_077490331.1, WP_077490758.1, WP_077491070.1, WP_077488136.1, WP_077489738.1, WP_077488239.1, WP_077489350.1, WP_077490825.1, WP_077490334.1, WP_077488386.1, WP_077489565.1, WP_077488016.1, WP_077489493.1, WP_077487976.1, WP_077488079.1, WP_077488971.1, WP_077490335.1, WP_077491060.1, WP_077489295.1, WP_077488611.1, WP_077488608.1, WP_077487973.1, WP_077488238.1, WP_077488979.1, WP_077488981.1, WP_077488270.1, WP_077488668.1, WP_077487730.1, WP_077487958.1, WP_077490786.1, WP_077490101.1, WP_077490330.1, WP_077490164.1, WP_077489275.1, WP_077490662.1, WP_077489133.1, WP_077489670.1, WP_077489760.1, WP_077490567.1, WP_077487784.1, WP_077487785.1, WP_077490333.1, WP_077487824.1, WP_077490603.1, WP_077489143.1, WP_077487868.1, WP_077489349.1